# Pathways in cancer - Panthera pardus (leopard) (part 1 of 2)
KEGG pathway ppad05200
Organism: Panthera pardus (leopard) (Eukaryotes > Animals > Mammals > Carnivora)
Projected from a reference pathway through KEGG orthologs, so not all of it need apply to this organism.
Class: Human Diseases > Cancer: overview

Interactions and regulation (reference wiring, genes placed by orthology):
Key: -> activation, -| inhibition, => induced expression, =| repressed expression, --- binding, -+- dissociation, ..> indirect effect, -/- lost interaction, ... state change.
Testosterone -> AR
Dihydrotestosterone -> AR
the complex of AR + HSP90AB1/HSP90AA1/HSP90B1 -> AR
Progesterone/Flutamide/Estradiol-17beta -> AR
Cholesterol --- SHH
SHH -| PTCH1
PTCH1 -| SMO
SMO -> SUFU
SUFU -/- GLI1/GLI2/GLI3
GLI1/GLI2/GLI3 => BMP2/BMP4; GLI1; WNT1 group (WNT1, WNT2, WNT2B, WNT3A, WNT3, WNT4, WNT5B, WNT5A, WNT6, WNT7A, WNT7B, WNT8A, WNT8B, WNT9A, WNT9B, WNT10B, WNT10A, WNT11, WNT16); HHIP; PTCH1/PTCH2
JAG1/JAG2 -> NOTCH1 group (NOTCH1, NOTCH2, NOTCH3, NOTCH4, 109261419 [NOTCH4])
NOTCH1 group => ERBB2; HES5/109262032 [HES5]; HEY2/HEYL/HEY1; FLT4
DLL1/DLL3/DLL4 -> NOTCH1 group
Fumarate -| EGLN1/EGLN3/EGLN2
EGLN1/EGLN3/EGLN2 -/- HIF1A/EPAS1
HIF1A/EPAS1 => SLC2A1; VEGFA group (VEGFA, VEGFB, PGF, VEGFD, VEGFC); PDGFB; TGFB1 group (TGFB1, TGFB2, TGFB3, 109257972 [TGFB1]); TGFA
HIF1A/EPAS1 --- ARNT/ARNT2; EP300/CREBBP
the complex of ELOB + ELOC/109252474 [ELOC] + VHL + CUL2 + RBX1 -/- HIF1A/EPAS1
Acrolein -| KEAP1
KEAP1 -| NFE2L2
NFE2L2 => HMOX1; NQO1; MGST2 group (MGST2, MGST1, GSTA4, GSTO2, GSTO1, MGST3, 109271753 [GST], 109271754 [GST], 109271755 [GST], 109271852 [GST], 109272003 [GST], 109277454 [GST], 109277455 [GST], 109277456 [GST], 109277457 [GST], 109277789 [GST], 109246865 [GSTP], 109246991 [GSTP]); TXNRD3/TXNRD2/TXNRD1
4-Hydroxynonenal -| KEAP1
Superoxide -| KEAP1
Hydrogen peroxide -| KEAP1
Hydroperoxyl radical -| KEAP1
Hydroxyl radical -| KEAP1
FASLG -> FAS
FAS -> FADD
FADD -> CASP8
CASP8 -> BID
BID ..> 109269619 [CYC]
109269619 [CYC] -> CASP9
109269619 [CYC] --- APAF1
CASP9 -> CASP3/CASP7
TGFB1 group -> the complex of TGFBR1 + TGFBR2
the complex of TGFBR1 + TGFBR2 -/- SMAD2/SMAD3
SMAD2/SMAD3 --- SMAD4
CASP3 -> DCC
DCC -/- the complex of CASP9 + APPL1
the complex of CASP9 + APPL1 -/- CASP3
KIF7 --- SUFU
Nitric oxide -| KEAP1
BCL2L1 -| BAX/109253093 [BAX]/109253096 [BAX]; BAK1
BAK1 -> 109269619 [CYC]
BAX/109253093 [BAX]/109253096 [BAX] -> 109269619 [CYC]
PMAIP1 -| BCL2
BCL2 -| BAX/109253093 [BAX]/109253096 [BAX]
BAD -| BCL2
BBC3 -| BCL2
BCL2L11 -| BCL2
MECOM -> the complex of CTBP2/CTBP1 + HDAC1/HDAC2
WNT1 group -> the complex of FZD7 group (FZD7, FZD1, FZD2, FZD3, FZD4, FZD5, FZD8, FZD6, FZD9, FZD10, 109276176 [FZD5_8]) + LRP5/LRP6
the complex of FZD7 group + LRP5/LRP6 -> DVL2/DVL1/DVL3
DVL2/DVL1/DVL3 -| GSK3B
GSK3B -/- CTNNB1
CTNNB1 -> TCF7 group (TCF7, TCF7L1, TCF7L2, LEF1)
TCF7 group => BIRC5; MYC; CCND1
F2 -> F2R group (F2R, F2RL3, LPAR1, LPAR2, LPAR3, LPAR4, LPAR5, LPAR6, AGTR1); CXCR4
AGT -> F2R group; CXCR4
FRAT1/FRAT2/109261937 [FRAT2] --- DVL2/DVL1/DVL3
RUNX1/MECOM -> the complex of CTBP2/CTBP1 + HDAC1/HDAC2
Prostaglandin E2 -> PTGER1 group (PTGER1, PTGER2, PTGER3, PTGER4)
CXCL12 -> CXCR4
1-Acyl-sn-glycerol 3-phosphate -> F2R group; CXCR4
109255826 [CDKN2A]/109255843 [CDKN2A] -/- MDM2
MDM2 -| TP53
TP53 -/- CDKN1A; GADD45B/GADD45A/GADD45G; BAK1; POLK; BAX/109253093 [BAX]/109253096 [BAX]; DDB2
CDKN1A -| the complex of CCND1/CCND2/CCND3 + CDK4/CDK6
the complex of CCND1/CCND2/CCND3 + CDK4/CDK6 phosphorylates RB1
RB1 -+- E2F1/E2F2/E2F3
COL4A6 group (COL4A6, COL4A5, COL4A1, COL4A2, COL4A4, COL4A3, LAMA1, LAMA2, LAMA5, LAMA3, LAMA4, LAMB1, LAMB2, LAMB3, LAMB4, LAMC1, LAMC2, LAMC3, FN1) -> the complex of ITGB1 + ITGA2 group (ITGA2, ITGA2B, ITGA3, ITGA6, ITGAV)
the complex of ITGB1 + ITGA2 group -> PTK2
PTK2 -> PIK3CB group (PIK3CB, PIK3CD, PIK3CA, PIK3R2, PIK3R3, PIK3R1)
PIK3CB group -> Phosphatidylinositol-3,4,5-trisphosphate
Phosphatidylinositol-3,4,5-trisphosphate -> AKT3/AKT2/AKT1
AKT3/AKT2/AKT1 -| GSK3B; CASP9; BAD; FOXO1; CDKN1B; CDKN1A (phosphorylation)
AKT3/AKT2/AKT1 -> CHUK group (CHUK, IKBKB, IKBKG, 109261721 [IKBKG]); MTOR; MDM2 (phosphorylation)
CHUK group phosphorylates NFKBIA
NFKBIA -+- NFKB1/NFKB2/RELA
NFKB1/NFKB2/RELA => PTGS2; NOS2; BCL2; BIRC2 group (BIRC2, XIAP, BIRC7, 109257521 [BIRC2_3]); BCL2L1; TRAF1 group (TRAF1, TRAF2, TRAF3, TRAF4, TRAF5, TRAF6); CCND1
MTOR -> RPS6KB2/RPS6KB1 (phosphorylation)
BAD -| BCL2L1
F2 -> BDKRB2/EDNRA/EDNRB
BDKRB2/EDNRA/EDNRB -> GNAQ/GNA11
GNAQ/GNA11 -> PLCB3 group (PLCB3, PLCB2, PLCB4, PLCB1)
PLCB3 group -> D-myo-Inositol 1,4,5-trisphosphate; Diacylglycerol; Calcium cation
Calcium cation -> RASGRP1 group (RASGRP1, RASGRP2, RASGRP3, RASGRP4)
RASGRP1 group -> KRAS/HRAS/NRAS
KRAS/HRAS/NRAS -> ARAF/BRAF/RAF1; PIK3CB group; RASSF1; RALGDS
ARAF/BRAF/RAF1 -> MAP2K1/MAP2K2 (phosphorylation)
MAP2K1/MAP2K2 -> MAPK1/MAPK3 (phosphorylation)
MAPK1/MAPK3 -> JUN; FOS; MYC; ETS1; RPS6KA5 (phosphorylation)
MYC => VEGFA group; CXCL8; MMP1 group (MMP1, MMP2, MMP9, 109257509 [MMP1]); CCND1; CDK4
FOS => VEGFA group; CXCL8; MMP1 group; CCND1; CDK4
JUN => VEGFA group; CXCL8; MMP1 group; CCND1; CDK4
RPS6KA5 => MYC
ETS1 => VEGFA group; MMP1 group; CXCL8; CCND1; CDK4
RASSF1 -/- STK4; CCND1
RALGDS -> RALA/RALB; RAC1 group (RAC1, RAC2, RAC3, RHOA)
RAC1 group ..> MAPK8/MAPK10/MAPK9
RALA/RALB -> RALBP1; PLD2/PLD1
PLD2/PLD1 -> Phosphatidate
RALBP1 -| CDC42 group (CDC42, RAC1, RAC2, RAC3)
Diacylglycerol -> PRKCA/PRKCB/PRKCG; RASGRP1 group
KNG1 -> BDKRB2/EDNRA/EDNRB
EDN1 -> BDKRB2/EDNRA/EDNRB
BCR/ABL1 -> STAT5A/109258541 [STAT5B]; GRB2
BCR/ABL1 -> the complex of CRK/CRKL + CBL (phosphorylation)
the complex of CRK/CRKL + CBL -> PIK3CB group
STAT5A/109258541 [STAT5B] => BCL2L1; PIM1/PIM2
GRB2 -> SOS1/SOS2
SOS1/SOS2 -> KRAS/HRAS/NRAS
PTEN -/- Phosphatidylinositol-3,4,5-trisphosphate
NKX3-1 -/- AKT3/AKT2/AKT1
109255826 [CDKN2A]/109255843 [CDKN2A] -/- the complex of CCND1/CCND2/CCND3 + CDK4/CDK6
TERT -> DNA
the complex of MYC + MAX -| ZBTB17
the complex of MYC + MAX => CKS1B/CKS2
ZBTB17 => 109255837 [CDKN2B]/109262031 [CDKN2B]
109255837 [CDKN2B]/109262031 [CDKN2B] -| the complex of CCND1/CCND2/CCND3 + CDK4/CDK6
CKS1B/CKS2 -> the complex of SKP2 + SKP1 group (SKP1, CUL1, RBX1, 109271783 [SKP1])
the complex of SKP2 + SKP1 group -| CDKN1B
CDKN1B -| the complex of CDK2 + CCNE1/CCNE2
the complex of CDK2 + CCNE1/CCNE2 phosphorylates RB1
AGT -> BDKRB2/EDNRA/EDNRB
IL2 group (IL2, IL3, IL4, IL5, IL6, IL7, IL12A, IL12B, IL13, IL15, IL23A, EPO, IFNG, 109247112 [IFNA], 109247120 [IFNA], 109247123 [IFNA], 109261306 [IFNA], 109261307 [IFNA]) -> IL2RA group (IL2RA, IL2RB, IL2RG, IL3RA, IL4R, CSF2RB, IL5RA, IL6R, IL6ST, IL7R, IL12RB1, IL12RB2, IL13RA1, IL15RA, IL23R, EPOR, IFNAR1, IFNAR2, IFNGR1, IFNGR2)
IL2RA group -> JAK1/JAK2/JAK3
JAK1/JAK2/JAK3 -> STAT3; STAT1; STAT5A/109258541 [STAT5B]; STAT2/STAT4/STAT6 (phosphorylation)
STAT3 => VEGFA group
STAT1 => VEGFA group
TGFA -> EGFR
EGFR -> PIK3CB group; JAK1/JAK2/JAK3; PLCG1/PLCG2
PLCG1/PLCG2 -> Diacylglycerol; Calcium cation
PRKCA/PRKCB/PRKCG -> ARAF/BRAF/RAF1; ELK1
PRKCA/PRKCB/PRKCG ..> KRAS/HRAS/NRAS
Calcium cation -> PRKCA/PRKCB/PRKCG; CALM2 group (CALM2, CALM3, CALML4, CALML6, CALM1, 109257442 [CALM], 109262226 [CALM], 109273783 [CALM], 109273784 [CALM], 109273854 [CALM])
CALM2 group -> CAMK2D group (CAMK2D, CAMK2G, CAMK2B, CAMK2A)
CAMK2D group -> KRAS/HRAS/NRAS (indirect effect)
PDGFA/PDGFB -> PDGFRA/PDGFRB
PDGFRA/PDGFRB -> PLCG1/PLCG2; GRB2; PIK3CB group
IGF1/IGF2 -> IGF1R
IGF1R -> PLCG1/PLCG2; GRB2; PIK3CB group
KITLG -> KIT
KIT -> PIK3CB group; GRB2
FLT3LG -> FLT3
FLT3 -> PIK3CB group; GRB2
EGF -> EGFR
ERBB2 -> PIK3CB group; JAK1/JAK2/JAK3
EML4/ALK -> JAK1/JAK2/JAK3; PIK3CB group
EML4/ALK -> KRAS/HRAS/NRAS (indirect effect)
RASSF5 --- RASSF1
HGF -> MET
MET -> GRB2
FGF1 group (FGF1, FGF2, FGF4, FGF3, FGF22, FGF16, FGF7, FGF9, FGF18, FGF8, FGF10, FGF6, FGF5, FGF17, FGF20, FGF19, FGF21, FGF23) -> FGFR1 group (FGFR1, FGFR2, FGFR3, FGFR4)
FGFR1 group -> GRB2
NTRK1 group (NTRK1, TPM3, TPR, TFG) ..> KRAS/HRAS/NRAS
RET/CCDC6/NCOA4 ..> KRAS/HRAS/NRAS
RASSF1 -/- KRAS/HRAS/NRAS
DAPK1/DAPK3/DAPK2 -/- MAPK1/MAPK3
PAX8/PPARG --- RXRA/RXRB/RXRG
Estradiol-17beta --- the complex of NCOA1/NCOA3 + FOS/JUN/SP1 + ESR1/ESR2
the complex of NCOA1/NCOA3 + FOS/JUN/SP1 + ESR1/ESR2 => CCND1; MYC; PPARD
ZBTB16/RARA => JUP; CCNA2/CCNA1
JUP => PPARD; MYC; CCND1
JUP --- TCF7 group
PML/RARA -| SPI1
PML/RARA => JUP; CCNA2/CCNA1
SPI1 -/- CSF3R; CSF1R
RUNX1/RUNX1T1 -| SPI1; CEBPA
RUNX1/RUNX1T1 => JUP
RUNX1/RUNX1T1 -/- CSF1R
CEBPA -/- CSF3R; IL6; E2F1/E2F2/E2F3; MYC
RUNX1 -/- CSF1R
EML4/ALK -> PLCG1/PLCG2
Retinoate/9-cis-Retinoic acid -/- the complex of RARB + RXRA/RXRB/RXRG
Estradiol-17beta --- ESR1/ESR2

Genes:
WNT2 (109248384): protein Wnt-2 [K00182]
WNT2B (109272063): protein Wnt-2b [K00182]
WNT3A (109259603): protein Wnt-3a [K00312]
WNT3 (109259748): proto-oncogene Wnt-3 isoform X1 [K00312]
NQO1 (109270696): NAD(P)H dehydrogenase (quinone) [K00355; EC 1.6.5.2]
WNT4 (109274277): protein Wnt-4 isoform X1 [K00408]
WNT5B (109276247): protein Wnt-5b [K00444]
WNT5A (109279118): protein Wnt-5a isoform X1 [K00444]
WNT6 (109265051): protein Wnt-6 [K00445]
HMOX1 (109265494): heme oxygenase 1 [K00510; EC 1.14.14.18]
WNT7A (109257500): protein Wnt-7a [K00572]
WNT7B (109265719): protein Wnt-7b isoform X1 [K00572]
WNT8A (109252095): protein Wnt-8a [K00714]
WNT8B (109272682): protein Wnt-8b [K00714]
MGST2 (109249523): microsomal glutathione S-transferase 2 [K00799; EC 2.5.1.18]
MGST1 (109268670): microsomal glutathione S-transferase 1 isoform X1 [K00799; EC 2.5.1.18]
109271753: glutathione S-transferase A2 [K00799; EC 2.5.1.18]
109271754: glutathione S-transferase A4-like isoform X1 [K00799; EC 2.5.1.18]
109271755: glutathione S-transferase A2-like isoform X1 [K00799; EC 2.5.1.18]
GSTA4 (109271756): glutathione S-transferase A4 [K00799; EC 2.5.1.18]
109271852: glutathione S-transferase Mu 4-like [K00799; EC 2.5.1.18]
109272003: glutathione S-transferase Mu 3 [K00799; EC 2.5.1.18]
GSTO2 (109272865): glutathione S-transferase omega-2 isoform X1 [K00799; EC 2.5.1.18]
GSTO1 (109272866): glutathione S-transferase omega-1 [K00799; EC 2.5.1.18]
MGST3 (109276627): microsomal glutathione S-transferase 3 isoform X1 [K00799; EC 2.5.1.18]
109277454: glutathione S-transferase theta-1 isoform X1 [K00799; EC 2.5.1.18]
109277455: glutathione S-transferase theta-1-like [K00799; EC 2.5.1.18]
109277456: glutathione S-transferase theta-4-like [K00799; EC 2.5.1.18]
109277457: glutathione S-transferase theta-3-like isoform X1 [K00799; EC 2.5.1.18]
109277789: glutathione S-transferase theta-2B-like [K00799; EC 2.5.1.18]
PIK3CB (109259912): phosphatidylinositol 4,5-bisphosphate 3-kinase catalytic subunit beta isoform [K00922; EC 2.7.1.153]
PIK3CD (109274075): phosphatidylinositol 4,5-bisphosphate 3-kinase catalytic subunit delta isoform isoform X1 [K00922; EC 2.7.1.153]
PIK3CA (109275159): phosphatidylinositol 4,5-bisphosphate 3-kinase catalytic subunit alpha isoform [K00922; EC 2.7.1.153]
WNT9A (109259601): protein Wnt-9a isoform X1 [K01064]
WNT9B (109259736): protein Wnt-9b [K01064]
PTEN (109255395): phosphatidylinositol 3,4,5-trisphosphate 3-phosphatase and dual-specificity protein phosphatase PTEN isoform X1 [K01110; EC 3.1.3.16, 3.1.3.48, 3.1.3.67]
PLD2 (109246097): phospholipase D2 [K01115; EC 3.1.4.4]
PLD1 (109275130): phospholipase D1 isoform X1 [K01115; EC 3.1.4.4]
PLCG1 (109272437): 1-phosphatidylinositol 4,5-bisphosphate phosphodiesterase gamma-1 isoform X1 [K01116; EC 3.1.4.11]
F2 (109245108): prothrombin [K01313; EC 3.4.21.5]
WNT10B (109249054): protein Wnt-10b [K01357]
WNT10A (109265050): protein Wnt-10a [K01357]
WNT11 (109267221): protein Wnt-11 [K01384]
109257509: matrix metalloproteinase-1 (interstitial collagenase) [K01388; EC 3.4.24.7]
MMP1 (109257536): matrix metalloproteinase-1 (interstitial collagenase) [K01388; EC 3.4.24.7]
MMP2 (109270907): 72 kDa type IV collagenase [K01398; EC 3.4.24.24]
MMP9 (109272345): matrix metalloproteinase-9 [K01403; EC 3.4.24.35]
WNT16 (109268901): protein Wnt-16 [K01558]
FH (109251463): fumarate hydratase, mitochondrial [K01679; EC 4.2.1.2]
APAF1 (109265383): apoptotic protease-activating factor 1 isoform X1 [K02084]
APC2 (109257701): adenomatous polyposis coli protein 2 [K02085]
APC (109267599): adenomatous polyposis coli protein isoform X1 [K02085]
CDK4 (109270390): cyclin-dependent kinase 4 isoform X1 [K02089; EC 2.7.11.22]
CDK6 (109263689): cyclin-dependent kinase 6 [K02091; EC 2.7.11.22]
CTNNB1 (109248805): catenin beta-1 [K02105]
AXIN1 (109259643): axin-1 isoform X1 [K02157]
BAD (109246663): bcl2-associated agonist of cell death [K02158]
BAX (109253092): apoptosis regulator BAX [K02159]
109253093: apoptosis regulator BAX [K02159]
109253096: apoptosis regulator BAX [K02159]
BCL2 (109275625): apoptosis regulator Bcl-2 [K02161]
CALM2 (109246761): calmodulin [K02183]
CALM3 (109253192): calmodulin isoform X1 [K02183]
109257442: calmodulin-alpha-like [K02183]
109262226: calmodulin-like [K02183]
CALML4 (109262791): calmodulin-like protein 4 isoform X1 [K02183]
109273783: calmodulin-like protein 3 [K02183]
109273784: calmodulin-like [K02183]
109273854: calmodulin-like protein 6 [K02183]
CALML6 (109273951): calmodulin-like protein 6 isoform X1 [K02183]
CALM1 (109274449): calmodulin [K02183]
CASP3 (109251018): caspase-3 isoform X1 [K02187; EC 3.4.22.56]
CDK2 (109270309): cyclin-dependent kinase 2 isoform X1 [K02206; EC 2.7.11.22]
CKS1B (109256273): cyclin-dependent kinase regulatory subunit CKS1 [K02219]
CKS2 (109275533): cyclin-dependent kinase regulatory subunit CKS1 [K02219]
FZD2 (109258237): frizzled-2 [K02235]
FZD3 (109262362): frizzled-3 isoform X1 [K02329]
DVL2 (109245979): segment polarity protein dishevelled homolog DVL-2 isoform X1 [K02353]
DVL1 (109273921): segment polarity protein dishevelled homolog DVL-1 isoform X1 [K02353]
DVL3 (109275214): segment polarity protein dishevelled homolog DVL-3 isoform X1 [K02353]
FZD4 (109267311): frizzled-4 isoform X1 [K02354]
FADD (109246999): FAS-associated death domain protein [K02373]
FZD5 (109265155): frizzled-5 [K02375]
109276176: frizzled-8-like [K02375]
FZD8 (109276288): frizzled-8 [K02375]
FZD6 (109277964): frizzled-6 [K02376]
FZD7 (109259199): frizzled-7 [K02432]
FZD1 (109263669): frizzled-1 [K02432]
NFKB1 (109247385): nuclear factor NF-kappa-B p105 subunit isoform X1 [K02580]
NOTCH1 (109258770): Notch 1 [K02599]
TCF7 (109250863): transcription factor 7 isoform X1 [K02620]
PIK3R2 (109247606): phosphatidylinositol 3-kinase regulatory subunit beta [K02649]
PIK3R3 (109266953): phosphatidylinositol 3-kinase regulatory subunit gamma [K02649]
PIK3R1 (109275060): phosphatidylinositol 3-kinase regulatory subunit alpha isoform X1 [K02649]
PRKCA (109277056): protein kinase C alpha type isoform X1 [K02677; EC 2.7.11.13]
ETS1 (109250360): C-ets-1 [K02678]
HRAS (109259759): GTPase HRas [K02833]
FZD9 (109250592): frizzled-9 [K02842]
FZD10 (109257591): frizzled-10 [K02842]
LRP5 (109246877): low-density lipoprotein receptor-related protein 5 [K03068]
LRP6 (109268615): low-density lipoprotein receptor-related protein 6 [K03068]
FRAT1 (109272709): proto-oncogene FRAT1 [K03069]
GSK3B (109266441): glycogen synthase kinase-3 beta isoform X1 [K03083; EC 2.7.11.26]
SKP1 (109250862): S-phase kinase-associated protein 1 [K03094]
109271783: S-phase kinase-associated protein 1 [K03094]
109261937: GSK-3-binding protein FRAT2-like [K03096]
FRAT2 (109272710): GSK-3-binding protein FRAT2 isoform X1 [K03096]
SOS1 (109265500): son of sevenless homolog 1 isoform X1 [K03099]
SOS2 (109268505): son of sevenless homolog 2 isoform X1 [K03099]
TRAF1 (109269887): TNF receptor-associated factor 1 isoform X1 [K03172]
TRAF2 (109258781): TNF receptor-associated factor 2 isoform X1 [K03173; EC 2.3.2.27]
TRAF3 (109274594): TNF receptor-associated factor 3 [K03174]
TRAF6 (109279193): TNF receptor-associated factor 6 [K03175; EC 2.3.2.27]
NTRK1 (109256209): high affinity nerve growth factor receptor [K03176; EC 2.7.10.1]
WNT1 (109249055): proto-oncogene Wnt-1 [K03209]
CUL1 (109269217): cullin-1 isoform X1 [K03347]
POLK (109274988): DNA polymerase kappa isoform X1 [K03511; EC 2.7.7.7]
RBX1 (109265611): E3 ubiquitin-protein ligase RBX1 [K03868; EC 2.3.2.32]
CUL2 (109276290): cullin-2 [K03870]
VHL (109254368): von Hippel-Lindau disease tumor suppressor isoform X1 [K03871]
109252474: transcription elongation factor B polypeptide 1-like [K03872]
ELOC (109269357): transcription elongation factor B polypeptide 1 isoform X1 [K03872]
ELOB (109278188): transcription elongation factor B polypeptide 2 [K03873]
SKP2 (109260099): S-phase kinase-associated protein 2 isoform X1 [K03875]
KNG1 (109275271): kininogen [K03898]
F2R (109274968): proteinase-activated receptor 1 isoform X1 [K03914]
BDKRB2 (109274530): B2 bradykinin receptor isoform X1 [K03916]
HSP90AB1 (109271683): heat shock protein HSP 90-beta [K04079]
HSP90AA1 (109274576): heat shock protein HSP 90-alpha [K04079]
AGTR1 (109260696): type-1 angiotensin II receptor [K04166]
CXCR4 (109270372): C-X-C chemokine receptor type 4 [K04189]
EDNRA (109250080): endothelin-1 receptor [K04197]
EDNRB (109264200): endothelin B receptor [K04198]
F2RL3 (109247554): proteinase-activated receptor 4 isoform X1 [K04236]
PTGER1 (109253978): prostaglandin E receptor 1 [K04258]
PTGER2 (109268475): prostaglandin E2 receptor EP2 subtype [K04259]
PTGER3 (109266686): prostaglandin E2 receptor EP3 subtype isoform X1 [K04260]
PTGER4 (109275838): prostaglandin E receptor 4 [K04261]
LPAR6 (109265953): lysophosphatidic acid receptor 6 [K04273]
LPAR4 (109260287): lysophosphatidic acid receptor 4 [K04275]
LPAR1 (109269980): lysophosphatidic acid receptor 1 [K04289]
LPAR2 (109247675): lysophosphatidic acid receptor 2 [K04291]
LPAR3 (109246190): lysophosphatidic acid receptor 3 [K04294]
PRKACB (109246175): cAMP-dependent protein kinase catalytic subunit beta isoform X1 [K04345; EC 2.7.11.11]
PRKACA (109253991): cAMP-dependent protein kinase catalytic subunit alpha isoform X1 [K04345; EC 2.7.11.11]
GNA12 (109251142): guanine nucleotide-binding protein subunit alpha-12 isoform X1 [K04346]
GNG14 (109254045): guanine nucleotide-binding protein G(I)/G(S)/G(O) subunit gamma-12 [K04347]
GNG12 (109266704): guanine nucleotide-binding protein G(I)/G(S)/G(O) subunit gamma-12 [K04347]
RASGRP1 (109263183): RAS guanyl-releasing protein 1 isoform X1 [K04350]
EGF (109248153): pro-epidermal growth factor isoform X1 [K04357]
FGF4 (109247037): fibroblast growth factor 4 [K04358]
FGF3 (109247038): fibroblast growth factor 3 [K04358]
FGF22 (109257669): fibroblast growth factor 22 [K04358]
FGF16 (109258958): fibroblast growth factor 16 [K04358]
FGF7 (109263014): fibroblast growth factor 7 isoform X1 [K04358]
FGF9 (109266172): fibroblast growth factor 9 [K04358]
FGF18 (109267492): fibroblast growth factor 18 isoform X1 [K04358]
FGF8 (109273012): fibroblast growth factor 8 isoform X1 [K04358]
FGF10 (109275883): fibroblast growth factor 10 [K04358]
FGF6 (109276373): fibroblast growth factor 6 [K04358]
FGF5 (109277040): fibroblast growth factor 5 isoform X1 [K04358]
FGF17 (109277365): fibroblast growth factor 17 isoform X1 [K04358]
FGF20 (109277393): fibroblast growth factor 20 [K04358]
PDGFA (109251089): platelet-derived growth factor subunit A isoform X1 [K04359]
EGFR (109267979): epidermal growth factor receptor isoform X1 [K04361; EC 2.7.10.1]
FGFR1 (109262303): fibroblast growth factor receptor 1 isoform X1 [K04362; EC 2.7.10.1]
PDGFRA (109278988): platelet-derived growth factor receptor alpha [K04363; EC 2.7.10.1]
GRB2 (109276940): growth factor receptor-bound protein 2 [K04364]
BRAF (109269114): serine/threonine-protein kinase B-raf isoform X1 [K04365; EC 2.7.11.1]
RAF1 (109257492): RAF proto-oncogene serine/threonine-protein kinase isoform X1 [K04366; EC 2.7.11.1]
MAP2K1 (109262816): dual specificity mitogen-activated protein kinase kinase 1 isoform X1 [K04368; EC 2.7.12.2]
MAP2K2 (109255967): dual specificity mitogen-activated protein kinase kinase 2 isoform X1 [K04369; EC 2.7.12.2]
MAPK1 (109259699): mitogen-activated protein kinase 1 [K04371; EC 2.7.11.24]
MAPK3 (109261343): mitogen-activated protein kinase 3 [K04371; EC 2.7.11.24]
ELK1 (109248161): ETS domain-containing protein Elk-1 [K04375]
MYC (109273136): myc proto-oncogene protein [K04377]
FOS (109253856): proto-oncogene c-Fos [K04379]
AXIN2 (109277160): axin-2 [K04385]
TGFBR2 (109251365): TGF-beta receptor type-2 [K04388; EC 2.7.11.30]
FASLG (109252525): tumor necrosis factor ligand superfamily member 6 [K04389]
FAS (109255367): tumor necrosis factor receptor superfamily member 6 [K04390]
RAC1 (109251192): ras-related C3 botulinum toxin substrate 1 isoform X1 [K04392]
CDC42 (109274276): cell division control protein 42 homolog [K04393]
CASP7 (109272923): caspase-7 [K04397; EC 3.4.22.60]
CASP8 (109260762): caspase-8 isoform X1 [K04398; EC 3.4.22.61]
CASP9 (109274153): caspase-9 isoform X1 [K04399; EC 3.4.22.62]
GADD45B (109257746): growth arrest and DNA damage-inducible protein GADD45 beta [K04402]
GADD45A (109266705): growth arrest and DNA damage-inducible protein GADD45 alpha [K04402]
GADD45G (109275530): growth arrest and DNA damage-inducible protein GADD45 gamma [K04402]
STK4 (109272385): serine/threonine-protein kinase 4 [K04411]
CRK (109255155): adapter molecule crk isoform X1 [K04438]
CRKL (109259695): crk-like protein [K04438]
MAPK8 (109264550): mitogen-activated protein kinase 8 isoform X1 [K04440; EC 2.7.11.24]
MAPK10 (109276314): mitogen-activated protein kinase 10 isoform X1 [K04440; EC 2.7.11.24]
MAPK9 (109278973): mitogen-activated protein kinase 9 isoform X1 [K04440; EC 2.7.11.24]
RPS6KA5 (109274454): ribosomal protein S6 kinase alpha-5 isoform X1 [K04445; EC 2.7.11.1]
JAK2 (109275494): tyrosine-protein kinase JAK2 isoform X1 [K04447; EC 2.7.10.2]
JUN (109266785): transcription factor AP-1 [K04448]
TP53 (109245932): cellular tumor antigen p53 [K04451]
MAX (109268318): protein max isoform X1 [K04453]
AKT3 (109251379): RAC-gamma serine/threonine-protein kinase isoform X1 [K04456; EC 2.7.11.1]
AKT2 (109256570): RAC-beta serine/threonine-protein kinase [K04456; EC 2.7.11.1]
AKT1 (109257810): RAC-alpha serine/threonine-protein kinase isoform X1 [K04456; EC 2.7.11.1]
MECOM (109262104): [histone H3]-lysine9 N-methyltransferase (ecotropic virus integration site 1 protein) [K04462; EC 2.1.1.367]
CHUK (109272766): inhibitor of nuclear factor kappa-B kinase subunit alpha isoform X1 [K04467; EC 2.7.11.10]
NFKB2 (109272820): nuclear factor of kappa light polypeptide gene enhancer in B-cells 2 [K04469]
RAD51 (109263150): DNA repair protein RAD51 homolog 1 [K04482]
TCF7L1 (109263707): transcription factor 7-like 1 isoform X1 [K04490]
TCF7L2 (109272915): transcription factor 7-like 2 isoform X1 [K04491]
LEF1 (109247814): lymphoid enhancer-binding factor 1 isoform X1 [K04492]
CTBP2 (109252294): C-terminal-binding protein 2 isoform X1 [K04496; EC 1.1.1.428]
CTBP1 (109259305): C-terminal-binding protein 1 isoform X1 [K04496; EC 1.1.1.428]
EP300 (109265617): histone acetyltransferase p300 [K04498; EC 2.3.1.48]
